AGORA2 Herbaspirillum huttiense AU6965 10 3: Nitrogen metabolism
Organism: Herbaspirillum huttiense AU6965 10 3
6 reactions and 3 genes.
Reactions are grouped by the subsystem they have in other AGORA2 strains.

1. carbamate hydro-lyase (CBMTHL), EC 4.2.1.104
   Cyanate + H2O => Carbamate  (cytoplasm)
   Genes: Herbaspirillum_huttiense_AU6965_10_3__.RAST.CDS.4273

2. carbamate hydro-lyase (CBMTHL2), EC 4.2.1.104
   Carbamate + 2 H+ <=> CO2 + Ammonium  (cytoplasm)
   Genes: Herbaspirillum_huttiense_AU6965_10_3__.RAST.CDS.4273

3. Cyanate C-N-lyase (CYNTCNL)
   Cyanate + H+ + Bicarbonate <=> Carbamate + CO2  (cytoplasm)
   Genes: Herbaspirillum_huttiense_AU6965_10_3__.RAST.CDS.4273

4. nitric oxide dioxygenase (NODOx), EC 1.14.12.17
   NADH + 2 Nitric oxide + 2 O2 => H+ + NAD+ + 2 Nitrate  (cytoplasm)
   Genes: Herbaspirillum_huttiense_AU6965_10_3__.RAST.CDS.4535

5. nitric oxide dioxygenase (NODOy), EC 1.14.12.17
   NADPH + 2 Nitric oxide + 2 O2 => H+ + NADP+ + 2 Nitrate  (cytoplasm)
   Genes: Herbaspirillum_huttiense_AU6965_10_3__.RAST.CDS.4535

6. Ureidoglycolate hydrolase (UGLYCH), EC 3.5.3.19
   H2O + 2 H+ + (-)-Ureidoglycolate => CO2 + glyoxylate + 2 Ammonium  (cytoplasm)
   Genes: Herbaspirillum_huttiense_AU6965_10_3__.RAST.CDS.1334

Genes: Herbaspirillum_huttiense_AU6965_10_3__.RAST.CDS.4273, Herbaspirillum_huttiense_AU6965_10_3__.RAST.CDS.4535, Herbaspirillum_huttiense_AU6965_10_3__.RAST.CDS.1334